Protein biosynthesis > ribosome biogenesis > large ribosomal subunit (LSU) > LSU proteome > component RPL5
Phyllostachys edulis, MapMan bin assignment (PLAZA 5.0)

Identifier: 17.1.2.1.3
Parent bin: Protein biosynthesis > ribosome biogenesis > large ribosomal subunit (LSU) > LSU proteome

Genes assigned to this bin (5):
PH02Gene29107, PH02Gene29817, PH02Gene23428, PH02Gene00009, PH02Gene45680
